# IgSF CAM signaling - Mugil cephalus (flathead mullet) (part 2 of 2)
KEGG pathway mcep04517
Organism: Mugil cephalus (flathead mullet) (Eukaryotes > Animals > Fishes > other Teleostei)
Genes are placed on KEGG's reference pathway by orthology. The organism may not use every step.

Genes:
- zgc:158689 (125016747): brain-specific angiogenesis inhibitor 1-associated protein 2 isoform X1 [K05627]
- baiap2b (125022656): brain-specific angiogenesis inhibitor 1-associated protein 2 isoform X1 [K05627]
- 124996960: atrophin-1 interacting protein 3 (BAI1-associated protein 1) [K05631]
- magi1b (125006124): atrophin-1 interacting protein 3 (BAI1-associated protein 1) [K05631]
- si:dkey-30c15.12 (125014405): B-cadherin [K05689]
- cdh1 (125018796): cadherin-1 [K05689]
- 125018797: cadherin-1-like [K05689]
- actb2 (124998080): actin, cytoplasmic 2 [K05692]
- 125003914: actin, cytoplasmic 2 [K05692]
- 125012012: actin-like [K05692]
- 125012801: actin, cytoplasmic 1-like [K05692]
- 125012829: actin-like [K05692]
- ptprfa (125009962): protein tyrosine phosphatase receptor type Fa isoform X1 [K05695; EC 3.1.3.48]
- 125010559: receptor-type tyrosine-protein phosphatase F [K05695; EC 3.1.3.48]
- ptpn6 (125016922): tyrosine-protein phosphatase non-receptor type 6 [K05697; EC 3.1.3.48]
- actn4 (125013436): alpha-actinin-4 isoform X1 [K05699]
- actn1 (125023457): alpha-actinin-1 isoform X1 [K05699]
- 125018749: vinculin-like isoform X1 [K05700]
- 125022899: vinculin isoform X1 [K05700]
- tjp1a (125005994): tight junction protein ZO-1 isoform X1 [K05701]
- tjp1b (125015362): tight junction protein ZO-1 isoform X1 [K05701]
- 125023816: afadin [K05702]
- fynb (124998801): tyrosine-protein kinase fynb isoform X1 [K05703; EC 2.7.10.2]
- fyna (125023380): tyrosine-protein kinase fyna isoform X1 [K05703; EC 2.7.10.2]
- 125006668: tyrosine-protein kinase Src [K05704; EC 2.7.10.2]
- src (125013288): proto-oncogene tyrosine-protein kinase Src isoform X1 [K05704; EC 2.7.10.2]
- 125004648: integrin alpha-M-like [K05718]
- itgb1a (124995595): integrin beta-1a isoform X1 [K05719]
- 125010703: integrin beta-1-like isoform X1 [K05719]
- 125010704: integrin beta-1-like [K05719]
- 125016724: focal adhesion kinase 1 [K05725; EC 2.7.10.2]
- ptk2aa (125019908): protein tyrosine kinase 2aa isoform X1 [K05725; EC 2.7.10.2]
- bcar1 (125014911): breast cancer anti-estrogen resistance protein 1 isoform X1 [K05726]
- 125005792: tyrosine-protein kinase CSK [K05728; EC 2.7.10.4]
- 125014698: tyrosine-protein kinase CSK-like [K05728; EC 2.7.10.4]
- vav3a (124995643): guanine nucleotide exchange factor VAV [K05730]
- vav2 (124996488): guanine nucleotide exchange factor VAV2 isoform X1 [K05730]
- 125004183: guanine nucleotide exchange factor VAV [K05730]
- 125010100: guanine nucleotide exchange factor VAV [K05730]
- 125020984: p21-activated kinase 3 [K05733; EC 2.7.11.1]
- pak4 (125013445): serine/threonine-protein kinase PAK 4 isoform X1 [K05734; EC 2.7.11.1]
- 124998882: p21-activated kinase 6 [K05735; EC 2.7.11.1]
- 125023286: p21-activated kinase 6 [K05735; EC 2.7.11.1]
- pak5 (124998847): serine/threonine-protein kinase PAK 5 isoform X1 [K05736; EC 2.7.11.1]
- git1 (125013174): ARF GTPase-activating protein GIT1 isoform X1 [K05737]
- arpc5b (125009759): actin-related protein 2/3 complex subunit 5b [K05754]
- 125010132: actin related protein 2/3 complex, subunit 5 [K05754]
- arpc4 (125006557): actin-related protein 2/3 complex subunit 4 [K05755]
- 125007008: actin related protein 2/3 complex, subunit 4 [K05755]
- arpc3 (124996434): actin-related protein 2/3 complex subunit 3 [K05756]
- zgc:86896 (124997244): actin-related protein 2/3 complex subunit 1A-A [K05757]
- arpc1a (125004297): actin-related protein 2/3 complex subunit 1A [K05757]
- arpc1b (125004661): actin-related protein 2/3 complex subunit 1B [K05757]
- arpc2 (125000560): actin-related protein 2/3 complex subunit 2 [K05758]
- 125006662: paxillin [K05760]
- pxnb (125011786): uncharacterized protein pxnb [K05760]
- 125001254: radixin-like [K05762]
- 125017604: radixin [K05762]
- 125007749: moesin-like isoform X1 [K05763]
- msna (125021016): moesin A [K05763]
- lyn (125011267): tyrosine-protein kinase Lyn [K05854; EC 2.7.10.2]
- lck (125024188): tyrosine-protein kinase Lck [K05856; EC 2.7.10.2]
- plcg2 (125015418): 1-phosphatidylinositol 4,5-bisphosphate phosphodiesterase gamma-2 [K05859; EC 3.1.4.11]
- prkci (125010829): protein kinase C iota type [K06069; EC 2.7.11.13]
- nectin1b (125013305): nectin cell adhesion molecule 1b isoform X1 [K06081]
- 125014646: LOW QUALITY PROTEIN: nectin-1-like [K06081]
- 125017638: nectin-1-like isoform X1 [K06081]
- 125017639: nectin-4-like isoform X1 [K06081]
- 125017640: nectin-4-like [K06081]
- 125017641: nectin-4-like [K06081]
- 125017642: nectin-4-like isoform X1 [K06081]
- 125017643: nectin-1-like [K06081]
- 125017644: nectin-4-like isoform X1 [K06081]
- 125017646: nectin-1-like isoform X1 [K06081]
- nectin1a (125020728): nectin cell adhesion molecule 1a isoform X1 [K06081]
- lmo7b (125005974): LIM domain only protein 7b isoform X1 [K06084]
- 125017403: F-box protein 20 [K06084]
- si:ch211-286b5.4 (125004446): afadin- and alpha-actinin-binding protein isoform X1 [K06085]
- 125008916: afadin- and alpha-actinin-binding protein-like isoform X1 [K06085]
- ssx2ipa (125011339): synovial sarcoma, X breakpoint 2 interacting protein A [K06085]
- 125018435: sorbin and SH3 domain containing protein 1 [K06086]
- f11r.1 (125020979): junctional adhesion molecule 1 [K06089]
- pard6a (125015501): partitioning defective 6 homolog alpha [K06093]
- pard6b (125018998): partitioning defective 6 homolog beta [K06093]
- pard6gb (125019875): par-6 family cell polarity regulator gamma B [K06093]
- si:dkey-92j12.5 (124999887): multiple PDZ domain protein [K06095]
- 125010967: multiple PDZ domain protein [K06095]
- tjp2a (124996330): tight junction protein 2 [K06098]
- 125011573: tight junction protein 2 [K06098]
- 125000618: peripheral plasma membrane protein CASK-like isoform X1 [K06103; EC 2.7.11.1]
- caska (125018140): peripheral plasma membrane protein CASK isoform X1 [K06103; EC 2.7.11.1]
- sptan1 (124996570): spectrin alpha chain, non-erythrocytic 1 isoform X1 [K06114]
- sptbn1 (125004034): spectrin beta, non-erythrocytic 1/4/5 [K06115]
- 125013406: spectrin beta, non-erythrocytic 1/4/5 [K06115]
- 125018489: spectrin beta, non-erythrocytic 1/4/5 [K06115]
- sptbn4a (125020759): spectrin beta, non-erythrocytic 1/4/5 [K06115]
- sptbn5 (125024102): spectrin beta, non-erythrocytic 1/4/5 [K06115]
- pdpk1b (125022245): 3-phosphoinositide-dependent protein kinase 1 [K06276; EC 2.7.11.1]
- si:ch211-132g1.1 (125000539): T-cell surface antigen CD2 [K06449]
- 125014976: SLAM family member 9-like [K06449]
- 125022017: integrin alpha-X-like isoform X1 [K06461]
- 125022019: LOW QUALITY PROTEIN: integrin alpha-M-like [K06461]
- 125022830: integrin alpha-M-like [K06461]
- 125017419: integrin beta-2-like isoform X1 [K06464]
- 125017420: integrin beta-2-like isoform X1 [K06464]
- 125017421: integrin beta-2-like [K06464]
- 125017422: integrin beta-2-like [K06464]
- 125017423: integrin beta-2-like [K06464]
- 125000611: CD28 antigen [K06470]
- itga4 (125017544): integrin alpha-4 [K06483]
- itga5 (125005425): integrin alpha-5 [K06484]
- 125006891: integrin alpha-5-like [K06484]
- 125000873: neural cell adhesion molecule 2-like isoform X1 [K06491]
- ncam1b (125013115): neural cell adhesion molecule 1b isoform X1 [K06491]
- ncam3 (125017000): neural cell adhesion molecule 1 isoform X1 [K06491]
- ncam1a (125021770): neural cell adhesion molecule 1a isoform X1 [K06491]
- itgb3a (124997320): integrin beta-3a [K06493]
- 125022881: integrin beta-3-like [K06493]
- si:ch73-22o12.1 (125016836): nectin-2 isoform X1 [K06531]
- l1cama (125006899): neural cell adhesion molecule L1.2 isoform X1 [K06550]
- 125010886: neural cell adhesion molecule L1-like isoform X1 [K06550]
- cd226 (125024388): CD226 antigen [K06567]
- nectin3a (125014036): nectin-3-like protein isoform X1 [K06592]
- nectin3b (125021778): nectin-3-like protein isoform X1 [K06592]
- nectin4b (125010241): nectin-4 isoform X1 [K06593]
- nectin4a (125015329): nectin-4 [K06593]
- abl1 (124996911): tyrosine-protein kinase ABL1 isoform X1 [K06619; EC 2.7.10.2]
- nrp1a (124995566): neuropilin 1 [K06724]
- 125010409: neuropilin 1 [K06724]
- jam2a (125001136): junctional adhesion molecule 2 [K06735]
- jam2b (125017683): junctional adhesion molecule 2 [K06735]
- 125009277: cadherin-2-like [K06736]
- cdh2 (125010392): cadherin-2 [K06736]
- robo1 (125013302): roundabout homolog 1 isoform X1 [K06753]
- 125021441: roundabout homolog 1-like isoform X1 [K06753]
- robo2 (125013046): roundabout homolog 2 isoform X1 [K06754]
- 125021704: roundabout homolog 2-like isoform X1 [K06754]
- robo3 (125021221): roundabout homolog 3 isoform X1 [K06755]
- nfasca (125006435): neurofascin [K06757]
- 125017851: neurofascin [K06757]
- cntn1b (125000351): contactin 1b [K06759]
- cntn1a (125014784): contactin-1a isoform X1 [K06759]
- cntn2 (125007447): LOW QUALITY PROTEIN: contactin-2 [K06760]
- dcc (124996846): deleted in colorectal carcinoma [K06765]
- mpz (125010342): myelin protein P0 isoform X1 [K06770]
- 125015819: sialic acid-binding Ig-like lectin 14 isoform X1 [K06771]
- mag (125017047): myelin-associated glycoprotein isoform X1 [K06771]
- 125017049: hemicentin-1-like isoform X1 [K06771]
- ptprdb (125003664): receptor-type tyrosine-protein phosphatase delta [K06777; EC 3.1.3.48]
- 125005177: receptor-type tyrosine-protein phosphatase delta [K06777; EC 3.1.3.48]
- ptprsa (125009113): receptor-type tyrosine-protein phosphatase S [K06778; EC 3.1.3.48]
- 125010249: receptor-type tyrosine-protein phosphatase S [K06778; EC 3.1.3.48]
- cadm3 (125010290): cell adhesion molecule 3 [K06780]
- cadm1b (125013372): cell adhesion molecule 1b isoform X1 [K06781]
- cadm1a (125021097): cell adhesion molecule 1a isoform X1 [K06781]
- cadm2b (125013962): cell adhesion molecule 2b isoform X1 [K06782]
- cadm2a (125020821): cell adhesion molecule 2a isoform X1 [K06782]
- cadm4 (125015878): cell adhesion molecule 4 isoform X1 [K06783]
- robo4 (125020688): roundabout homolog 1 isoform X1 [K06784]
- jam3a (125013072): junctional adhesion molecule 3 [K06785]
- jam3b (125021425): junctional adhesion molecule 3 [K06785]
- igsf5b (125012986): junctional adhesion molecule 4 [K06786]
- igsf5a (125021258): junctional adhesion molecule 4 [K06786]
- esamb (125013069): endothelial cell adhesion molecule [K06787]
- esama (125021112): endothelial cell adhesion molecule [K06787]
- vsig8a (124996490): V-set and immunoglobulin domain-containing protein 8a isoform X1 [K06788]
- vsig8b (125011693): V-set and immunoglobulin domain-containing protein 8B [K06788]
- cxadr (125021315): coxsackievirus and adenovirus receptor homolog [K06788]
- clmpb (125013078): adipocyte-specific adhesion molecule [K06789]
- nrp2a (125001130): neuropilin 2 [K06819]
- 125017365: neuropilin 2 [K06819]
- plxna4 (124999872): plexin A [K06820]
- 125006657: plexin A [K06820]
- 125006758: plexin A [K06820]
- plxna2 (125007798): plexin A [K06820]
- plxna3 (125008376): plexin A [K06820]
- 125013276: plexin A [K06820]
- slit1b (125001622): slit 1 [K06838]
- slit1a (125018740): slit 1 [K06838]
- slit2 (125004109): slit 2 [K06839]
- ntn1b (124998154): netrin 1 [K06843]
- ntn1a (125003982): netrin 1 [K06843]
- ntn5 (125004302): netrin 1 [K06843]
- ntn2 (125022948): netrin 1 [K06843]
- foxo1a (125013116): forkhead box protein O1-A [K07201]
- 125021738: forkhead box protein O1-A-like [K07201]
- ptpn11a (124996575): tyrosine-protein phosphatase non-receptor type 11 [K07293; EC 3.1.3.48]
- ptpn11b (125020291): tyrosine-protein phosphatase non-receptor type 11 [K07293; EC 3.1.3.48]
- lcp2b (125008680): lymphocyte cytosolic protein 2 [K07361]
- lcp2a (125021485): lymphocyte cytosolic protein 2 [K07361]
- nck1b (124995894): NCK adaptor protein 1 [K07365]
- tuba1a (124997108): tubulin alpha-1A chain [K07374]
- 124997119: tubulin alpha-1C chain [K07374]
- 124997127: tubulin alpha-1C chain-like [K07374]
- 125000661: tubulin alpha-1A chain-like [K07374]
- si:ch211-114n24.6 (125000662): tubulin alpha-1A chain [K07374]
- 125000663: tubulin alpha chain-like [K07374]
- tuba5 (125004369): tubulin alpha 5 [K07374]
- 125011438: tubulin alpha-1D chain-like [K07374]
- 125013694: tubulin alpha-1B chain [K07374]
- 125017250: tubulin alpha chain [K07374]
- 125017251: tubulin alpha chain-like [K07374]
- 125017452: tubulin alpha chain-like [K07374]
- tubb6 (124995902): tubulin, beta 6 class V [K07375]
- tubb4bl (124997671): tubulin beta-4B chain [K07375]
- 125003971: tubulin beta-4B chain-like [K07375]
- 125005699: tubulin beta-4B chain [K07375]
- tubb1 (125006208): tubulin beta-1 chain [K07375]
- 125009293: tubulin beta-4B chain-like [K07375]
- 125011110: tubulin beta chain-like isoform X1 [K07375]
- tubb2b (125011967): tubulin beta-2b chain [K07375]
- tubb5 (125015908): tubulin beta-5 chain [K07375]
- 125020584: tubulin beta chain-like [K07375]
- nlgn4xa (125001145): neuroligin [K07378]
- nlgn2a (125007185): neuroligin [K07378]
- nlgn3a (125007913): neuroligin [K07378]
- nlgn1 (125009375): neuroligin [K07378]
- 125018121: neuroligin [K07378]
- nlgn2b (125021210): neuroligin [K07378]
- nlgn3b (125021403): neuroligin [K07378]
- cntnap1 (124998233): contactin associated protein 1 [K07379]
- cntnap2a (124995942): contactin associated protein-like 2 [K07380]
- cntnap2b (125010114): contactin associated protein-like 2 [K07380]
- unc5cb (124996519): netrin receptor unc-5 [K07521]
- 124996606: netrin receptor unc-5 [K07521]
- unc5a (125008051): netrin receptor unc-5 [K07521]
- unc5db (125012613): netrin receptor unc-5 [K07521]
- 125012653: netrin receptor unc-5 [K07521]
- unc5b (125019154): netrin receptor unc-5 [K07521]
- lrrc4cb (125005888): netrin-G1 ligand [K07523]
- lrrc4ca (125015284): netrin-G1 ligand [K07523]
- 124999793: SLIT-ROBO Rho GTPase activating protein [K07526]
- srgap2 (125006602): SLIT-ROBO Rho GTPase activating protein [K07526]
- srgap3 (125006667): SLIT-ROBO Rho GTPase activating protein [K07526]
- 125006684: SLIT-ROBO Rho GTPase activating protein [K07526]
- arhgap4b (125014088): SLIT-ROBO Rho GTPase activating protein [K07526]
- srgap1a (125014544): SLIT-ROBO Rho GTPase activating protein [K07526]
- 124999895: ras-related protein Rap-1b-like [K07836]
- arf6a (124999588): ADP-ribosylation factor 6a [K07941]
- arf6b (125023721): ADP-ribosylation factor 6b [K07941]
- si:ch73-264p11.1 (124995391): SH2 domain-containing protein 1B [K07989]
- ezrb (124998999): ezrin B [K08007]
- ezra (125023747): ezrin A [K08007]
- rapgef2b (125008677): rap guanine nucleotide exchange factor 2 isoform X1 [K08018]
- rapgef6 (125021027): Rap guanine nucleotide exchange factor 6 [K08020]
- ptprz1b (124999756): receptor-type tyrosine-protein phosphatase zeta [K08114; EC 3.1.3.48]
- ptprz1a (125015289): receptor-type tyrosine-protein phosphatase zeta [K08114; EC 3.1.3.48]
- triob (125015941): triple functional domain protein [K08810; EC 2.7.11.1]
- trioa (125020611): triple functional domain protein [K08810; EC 2.7.11.1]
- ank2a (125000616): ankyrin-2 [K09255]
- 124997441: myosin-10 isoform X1 [K10352]
- 124997695: myosin-11-like [K10352]
- 124998253: myosin-9-like isoform X1 [K10352]
- 125003663: myosin-10-like isoform X1 [K10352]
- myh9a (125003828): myosin-9a isoform X1 [K10352]
- myh11a (125004680): myosin-11a isoform X1 [K10352]
- 125011710: dynein light chain 2, cytoplasmic-like [K10418]
- dynll1 (125011711): dynein light chain 1, cytoplasmic [K10418]
- dynll2a (125013096): dynein, light chain, LC8-type 2a [K10418]
- dynll2b (125021815): dynein, light chain, LC8-type 2b [K10418]
- 125000849: microtubule-associated protein 2 [K10430]
- map2 (125018268): microtubule-associated protein 2 [K10430]
- zgc:153867 (125004030): myosin light polypeptide 6 isoform X1 [K12751]
- myl6 (125007083): myosin light polypeptide 6 [K12751]
- myl9b (125006768): myosin regulatory light polypeptide 9b [K12755]
- myl12.1 (124995534): myosin, light chain 12, genome duplicate 1 [K12757]
- myl12.2 (125010771): myosin, light chain 12, genome duplicate 2 [K12757]
- 124998750: CD2-associated protein isoform X1 [K13738]
- dok1b (125024055): docking protein 1 [K14752]
- rims1b (125004635): regulating synaptic membrane exocytosis protein 1 [K15291]
- 125018738: regulating synaptic membrane exocytosis protein 1 [K15291]
- lrfn5b (124999510): leucine-rich repeat and fibronectin type-III domain-containing protein 5 [K16358]
- lrfn5a (125024203): leucine-rich repeat and fibronectin type-III domain-containing protein 5 [K16358]
- lrrc4ba (124998289): netrin-G3 ligand [K16360]
- lrrc4bb (125022947): netrin-G3 ligand [K16360]
- 125020787: cytotoxic and regulatory T-cell molecule [K16361]
- gldn (125005803): gliomedin [K16364]
- iqgap1 (125005073): ras GTPase-activating-like protein IQGAP1 [K16848]
- zgc:101810 (125011443): actin-related protein 2 [K17260]
- 125018671: actin-related protein 2 isoform X1 [K17260]
- 125016684: myelin basic protein-like [K17269]
- 125016685: myelin basic protein-like isoform X1 [K17269]
- mbpa (125019993): myelin basic protein isoform X1 [K17269]
- prkcq (124999967): protein kinase C theta type [K18052; EC 2.7.11.13]
- nphs2 (125009491): podocin [K18268]
- actr3b (124995467): actin-related protein 3B isoform X1 [K18584]
- 125000957: actin-related protein 3 [K18584]
- actr3 (125017460): actin-related protein 3 [K18584]
- pmp22a (124998328): peripheral myelin protein 22 [K19289]
- pmp22b (125022451): peripheral myelin protein 22 [K19289]
- prkcbb (124997521): protein kinase C beta type isoform X1 [K19662; EC 2.7.11.13]
- 125003616: classical protein kinase C beta type [K19662; EC 2.7.11.13]
- prkcg (125015974): protein kinase C alpha type [K19663; EC 2.7.11.13]
- 125017680: NCK adaptor protein 2 [K19862]
- mtss2b (125005022): metastasis suppressor protein 1 [K20128]
- mtss1 (125006617): metastasis suppressor protein 1 [K20128]
- mtss1la (125014876): metastasis suppressor protein 1 [K20128]
- 125016185: metastasis suppressor protein 1 [K20128]
- 125019798: metastasis suppressor protein 1 [K20128]
- dok2 (125012547): docking protein 2 [K20234]
- 124995828: glutamate receptor-interacting protein [K20251]
- grip1 (125000037): glutamate receptor-interacting protein [K20251]
- grip2b (125006638): glutamate receptor-interacting protein [K20251]
- waslb (124999828): WASP like actin nucleation promoting factor b isoform X1 [K23612]
- si:dkey-197j19.6 (125006294): neural Wiskott-Aldrich syndrome protein [K23612]
- wasla (125015340): WASP like actin nucleation promoting factor a isoform X1 [K23612]
- sptbn2 (125020806): spectrin beta, non-erythrocytic 2 [K23932]
- mpp3a (124998267): MAGUK p55 subfamily member 3 [K24049]
- 125022535: MAGUK p55 subfamily member 3 [K24049]
- nphs1 (125015857): nephrin [K24496]
- 125000966: SLIT and NTRK-like protein 1 [K25832]
- slitrk2 (125008671): SLIT and NTRK-like protein 2 [K25833]
- slitrk3a (125013868): SLIT and NTRK-like protein 3 [K25834]
- 125024222: SLIT and NTRK-like protein 3 [K25834]
- slitrk5 (125000940): SLIT and NTRK-like protein 5 [K25836]
- slitrk5b (125017155): SLIT and NTRK-like protein 5 [K25836]
- slitrk6 (125001161): SLIT and NTRK-like protein 6 [K25837]
- kirrel1b (125011391): kin of IRRE-like protein 1b isoform X1 [K25874]
- kirrel3b (125013661): kin of IRRE-like protein 3 isoform X1 [K25874]
- kirrel1a (125015541): kin of IRRE-like protein 1a isoform X1 [K25874]
- kirrel2 (125015951): kirre like nephrin family adhesion molecule 3, like isoform X1 [K25874]
- ppfia3 (124997560): liprin-alpha [K26226]
- ppfia2 (124999972): liprin-alpha [K26226]
- ppfia1 (125005219): liprin-alpha [K26226]
- ppfia4 (125006649): liprin-alpha [K26226]
- 125022165: liprin-alpha [K26226]
- pals2a (125016217): MAGUK p55 subfamily member 6 [K28619]
- pals2b (125020077): MAGUK p55 subfamily member 6 [K28619]
- lrrtm4l1 (124996173): leucine rich repeat transmembrane neuronal 4 like 1 isoform X1 [K28622]
- 124996878: leucine-rich repeat transmembrane neuronal protein 4 isoform X1 [K28622]
- 125011672: leucine-rich repeat transmembrane neuronal protein 4-like isoform X1 [K28622]
- lrrtm4l2 (125012333): leucine-rich repeat transmembrane neuronal protein 4 [K28622]
